Organism: Paraburkholderia bryophila. Proteins placed by automatic annotation (unreviewed entries).

Sub-pathway: L-alanine and anthranilate from L-kynurenine
Step 1 of 1: kynureninase (EC 3.7.1.3). Genes: kynU (GGD40_001260, A0A7Y9WK95), kynU (GGD40_003258, A0A7Z0B747)
  3-hydroxy-L-kynurenine + H2O = 3-hydroxyanthranilate + L-alanine + H(+) [RHEA:25143]
  L-kynurenine + H2O = anthranilate + L-alanine + H(+) [RHEA:16813]

Pathway: L-kynurenine degradation (amino-acid degradation) in Paraburkholderia bryophila.
